Organism: Candidatus Thiothrix singaporensis. Proteins placed by automatic annotation (unreviewed entries).

Member: UDP-glucose 4-epimerase (EC 5.1.3.2). Genes: galE (HZT40_07420, A0A7L6AQN1)
  UDP-alpha-D-glucose = UDP-alpha-D-galactose [RHEA:22168]

Pathway: galactose metabolism (carbohydrate metabolism) in Candidatus Thiothrix singaporensis.
